Lysine biosynthesis in Candidatus Peribacteria bacterium

Genome GCA_023038255.1 (Other_Bacteria); 1 of 12 orthologous groups present.

- LysX, LysW-2-aminoadipate ligase (COG0189; EC 6.3.2.43): K8942_04980 (UPA22373.1, 802 aa)
Not found in this genome: MetL1 (COG0527), Asd (COG0136), DapA (COG0329), DapB (COG0289), DapD (COG2171), AbgB (COG1473), DapF (COG0253), LysA (COG0019), ARO8 (COG1167), Lys2b (COG3320), Saccharopine reductase (COG1748)
